Target: TTC13
Organism: Homo sapiens
Evidence: text mining, prediction, high-throughput screens or automatic expansion of pathway diagrams; not curated as such by hand
Identifier: Q8NBP0
Protein name: Tetratricopeptide repeat protein 13

Text-mined or predicted regulation:
- Transcription factors without a cited paper, each regulates transcription of TTC13: CEBPA, CTCF, E2F4, ETS1, FOXA1, GATA2, GATA3, HNF4A, TFAP2C [PAZAR, DoRothEA confidence D]; SIX5 [ENCODE-proximal]; THAP11 [ReMap, DoRothEA confidence D]